A KEGG organism pathway
Organism: Sphingomonas paucimobilis (Prokaryotes > Bacteria > Alphaproteobacteria > Sphingomonas)
Projected from a reference pathway through KEGG orthologs, so not all of it need apply to this organism.

Reaction sequence 1:
(1) L-Serine => O-Acetyl-L-serine. L-Serine + Acetyl-CoA <=> O-Acetyl-L-serine + CoA (R00586, EC 2.3.1.30). Catalysed by serine O-acetyltransferase: DRN02_002910, DRN02_018110, DRN02_018305.
(2) O-Acetyl-L-serine + Hydrogen sulfide => L-Cysteine. O-Acetyl-L-serine + Hydrogen sulfide <=> L-Cysteine + Acetate (R00897, EC 2.5.1.47). Catalysed by cysteine synthase: cysK (DRN02_004295), DRN02_008135.

Reaction sequence 2:
(1) Sulfate <=> Adenylyl sulfate. ATP + Sulfate <=> Diphosphate + Adenylyl sulfate (R00529, EC 2.7.7.4). Catalysed by bifunctional enzyme CysN/CysC: cysN (DRN02_002260); sulfate adenylyltransferase subunit 2: cysD (DRN02_002265).
(2) Adenylyl sulfate => 3'-Phosphoadenylyl sulfate. ATP + Adenylyl sulfate <=> ADP + 3'-Phosphoadenylyl sulfate (R00509, EC 2.7.1.25). Catalysed by bifunctional enzyme CysN/CysC: cysN.
(3) 3'-Phosphoadenylyl sulfate => Sulfite. Thioredoxin + 3'-Phosphoadenylyl sulfate <=> Thioredoxin disulfide + Sulfite + Adenosine 3',5'-bisphosphate (R02021, EC 1.8.4.8). Catalysed by phosphoadenosine phosphosulfate reductase: DRN02_017310.
(4) Sulfite <=> Hydrogen sulfide. Hydrogen sulfide + 3 NADP+ + 3 H2O <=> Sulfite + 3 NADPH + 3 H+ (R00858, EC 1.8.1.2). Catalysed by sulfite reductase (NADPH) hemoprotein beta-component: DRN02_017320.

Further reactions:
- 3-(Methylthio)propanoyl-CoA => 3-(Methylthio)acryloyl-CoA. 3-(Methylthio)propanoyl-CoA + Acceptor <=> 3-(Methylthio)acryloyl-CoA + Reduced acceptor (R11130, EC 1.3.99.41). Catalysed by 3-(methylsulfanyl)propanoyl-CoA dehydrogenase: DRN02_006225.
- Thiosulfate => Tetrathionate. 2 Thiosulfate + 2 Ferricytochrome c <=> Tetrathionate + 2 Ferrocytochrome c (R00029, EC 1.8.2.2). Catalysed by thiosulfate dehydrogenase: DRN02_017405.
- 3'-Phosphoadenylyl sulfate => Adenylyl sulfate. 3'-Phosphoadenylyl sulfate + H2O <=> Adenylyl sulfate + Orthophosphate (R00508, EC 3.1.3.7). Catalysed by 3'(2'), 5'-bisphosphate nucleotidase: DRN02_002255.
- O-Succinyl-L-homoserine + Hydrogen sulfide => Succinate + L-Homocysteine. O-Succinyl-L-homoserine + Hydrogen sulfide <=> L-Homocysteine + Succinate (R01288, EC 2.5.1.-). Catalysed by O-succinylhomoserine sulfhydrylase: DRN02_016730.
- Hydrogen sulfide => Polysulfide. n Hydrogen sulfide + n Quinone <=> Polysulfide + n Hydroquinone (R10152, EC 1.8.5.4). Catalysed by sulfide:quinone oxidoreductase: DRN02_000630.
- Thiosulfate => Sulfite. Thiosulfate + Cyanide ion <=> Sulfite + Thiocyanate (R01931, EC 2.8.1.1). Catalysed by thiosulfate/3-mercaptopyruvate sulfurtransferase: DRN02_010380.
- L-Homoserine => O-Succinyl-L-homoserine. Succinyl-CoA + L-Homoserine <=> CoA + O-Succinyl-L-homoserine (R01777, EC 2.3.1.46). Catalysed by homoserine O-acetyltransferase/O-succinyltransferase: DRN02_013030.
- Alkanesulfonate => Sulfite. Alkanesulfonate + Reduced FMN + Oxygen <=> Aldehyde + FMN + Sulfite + H2O (R07210, EC 1.14.14.5). Catalysed by FMN reductase: DRN02_015955.
- Methanesulfonic acid => Sulfite. Methanesulfonic acid + Reduced FMN + Oxygen <=> FMN + Sulfite + H2O + Formaldehyde (R10206, EC 1.14.14.34, 1.14.14.5). Catalysed by FMN reductase: DRN02_015955.

The pathway described above: Sulfur metabolism - Sphingomonas paucimobilis
KEGG pathway spau00920
Class: Metabolism > Energy metabolism

Modules complete in this genome:
- Cysteine biosynthesis, serine => cysteine (M00021)
